Bifidobacterium animalis subsp. lactis IDCC4301

Carbohydrate-active enzymes of this genome, by CAZy family (locus or protein name [GenBank protein]).
Taxonomy ID: 302911
Lineage: cellular organisms; Bacteria; Bacillati; Actinomycetota; Actinomycetes; Bifidobacteriales; Bifidobacteriaceae; Bifidobacterium; Bifidobacterium animalis
Glycoside Hydrolases (GH) in 39 proteins; GlycosylTransferases (GT) in 33 proteins; Carbohydrate Esterases (CE) in 6 proteins; Carbohydrate-Binding Modules (CBM) in 11 proteins

GH1
  D0Y52_00230 [AXQ17349.1]
GH2
  D0Y52_07915 [AXQ18745.1]
  D0Y52_06825 [AXQ18546.1]
GH3
  D0Y52_04100 [AXQ18043.1]
  D0Y52_01440 [AXQ17562.1]
  D0Y52_00790 [AXQ17451.1]
GH5+CBM10
  D0Y52_01935 [AXQ17651.1]
GH13
  D0Y52_01335 [AXQ17541.1]
  D0Y52_00300 [AXQ17362.1]
  D0Y52_01370 [AXQ17548.1]
  D0Y52_01900 [AXQ17644.1]
  D0Y52_04600 (fragment) [AXQ18134.1]
  D0Y52_04465 [AXQ18112.1]
  D0Y52_01220 [AXQ17526.1]
  D0Y52_04595 (fragment) [AXQ18133.1]
GH25
  D0Y52_01610 [AXQ17593.1]
  D0Y52_01615 [AXQ17594.1]
GH30
  D0Y52_00765 [AXQ17446.1]
  D0Y52_02095 [AXQ17679.1]
GH32
  D0Y52_02985 [AXQ17838.1]
GH36
  D0Y52_01180 [AXQ17520.1]
  D0Y52_01510 [AXQ17575.1]
  D0Y52_01210 [AXQ17524.1]
GH42
  D0Y52_06790 [AXQ18540.1]
  D0Y52_00760 [AXQ17445.1]
GH43
  D0Y52_06650 [AXQ18518.1]
GH43+CBM91
  D0Y52_06625 [AXQ18514.1]
  D0Y52_06610 [AXQ18511.1]
GH51
  D0Y52_00705 [AXQ17434.1]
GH77
  D0Y52_07360 (MalQ) [AXQ18646.1]
  D0Y52_01365 (MalQ) [AXQ17547.1]
GH94
  D0Y52_02080 (fragment) [AXQ17676.1]
GH127
  D0Y52_01240 [AXQ17530.1]
GHnc
  D0Y52_02335 [AXQ17725.1]
GT1
  D0Y52_02185 (fragment) [AXQ17697.1]
  D0Y52_02180 (fragment) [AXQ17696.1]
GT2
  D0Y52_01640 [AXQ17599.1]
  D0Y52_01570 [AXQ17586.1]
  D0Y52_02265 [AXQ17711.1]
  D0Y52_02275 [AXQ17713.1]
  D0Y52_02230 [AXQ17706.1]
  D0Y52_01645 [AXQ17600.1]
  D0Y52_02315 [AXQ17721.1]
  D0Y52_02280 [AXQ17714.1]
  D0Y52_01620 [AXQ17595.1]
  D0Y52_02170 [AXQ17694.1]
  D0Y52_02255 [AXQ18836.1]
  D0Y52_02175 [AXQ17695.1]
  D0Y52_06755 [AXQ18537.1]
  D0Y52_06745 [AXQ18874.1]
  D0Y52_02410 [AXQ17738.1]
  D0Y52_02290 [AXQ17716.1]
GT4
  D0Y52_03720 [AXQ17976.1]
  D0Y52_06150 [AXQ18424.1]
  D0Y52_05105 [AXQ18226.1]
  D0Y52_04780 (GlgA) [AXQ18865.1]
GT28
  D0Y52_03205 (MurG) [AXQ17880.1]
GT35
  D0Y52_00650 [AXQ17424.1]
GT39
  D0Y52_01470 [AXQ17567.1]
GT51
  D0Y52_02395 [AXQ17736.1]
  D0Y52_08195 [AXQ18793.1]
GT111
  D0Y52_02260 [AXQ17710.1]
GT119
  D0Y52_03200 [AXQ17879.1]
  D0Y52_00585 [AXQ17411.1]
GT127
  D0Y52_02270 [AXQ17712.1]
GTnc
  D0Y52_04215 [AXQ18065.1]
  D0Y52_02250 [AXQ17709.1]
CE2
  D0Y52_00235 [AXQ17350.1]
CE4
  D0Y52_00130 [AXQ17331.1]
  D0Y52_00360 [AXQ17374.1]
CE20
  D0Y52_06620 [AXQ18513.1]
  D0Y52_00240 [AXQ17351.1]
CEnc
  D0Y52_06870 [AXQ18555.1]
CBM23
  D0Y52_00965 (fragment) [AXQ17482.1]
  D0Y52_00960 [AXQ17481.1]
CBM48+GH13
  D0Y52_04605 (fragment) [AXQ18863.1]
  D0Y52_04340 (GlgX) [AXQ18089.1]
  D0Y52_04250 (GlgB) [AXQ18072.1]
  D0Y52_01390 [AXQ17552.1]
  D0Y52_07345 (GlgX) [AXQ18643.1]
CBM50
  D0Y52_03140 [AXQ17867.1]